Organism: Carpinus fangiana
Source: MapMan bin assignment (PLAZA 5.0)

Genes assigned to this bin (3):
- Cfa003160
- Cfa003161
- Cfa003637

MapMan bin: Cytoskeleton organisation > microfilament network > actin polymerisation > profilin actin nucleation protein
Identifier: 20.2.2.3
Parent bin: Cytoskeleton organisation > microfilament network > actin polymerisation
